L-arabinose degradation via L-ribulose in Micromonospora inyonensis

Class: Carbohydrate degradation. Proteins placed by automatic annotation (unreviewed entries).

Sub-pathway: D-xylulose 5-phosphate from L-arabinose (bacterial route)
Step 2 of 3: ribulokinase (EC 2.7.1.16). Genes: GA0074694_4490 (A0A1C6SA54)
  L-ribulose + ATP = L-ribulose 5-phosphate + ADP + H(+) [RHEA:22072]
